C8B: predicted functional interactions
Reactome functional interaction network. Organism: Homo sapiens.

- C8B has a predicted functional interaction (classifier score) with C2 (0.89), CFHR5 (0.89).